1,4-dihydroxy-2-naphthoate biosynthesis in Planotetraspora silvatica

Class: Quinol/quinone metabolism. Proteins placed by automatic annotation (unreviewed entries).

Sub-pathway: 1,4-dihydroxy-2-naphthoate from chorismate
Step 2 of 7: 2-succinyl-5-enolpyruvyl-6-hydroxy-3-cyclohexene-1-carboxylic-acid synthase (EC 2.2.1.9). Genes: menD (Psi02_48460, A0A8J3UNP4)
  isochorismate + 2-oxoglutarate + H(+) = 5-enolpyruvoyl-6-hydroxy-2-succinyl-cyclohex-3-ene-1-carboxylate + CO2 [RHEA:25593]
Step 6 of 7: 1,4-dihydroxy-2-naphthoyl-CoA synthase (EC 4.1.3.36). Genes: menB (Psi02_48470, A0A8J3XTI0)
  2-succinylbenzoyl-CoA + H(+) = 1,4-dihydroxy-2-naphthoyl-CoA + H2O [RHEA:26562]

Not placed at a step:
Other members. Genes: menC_2 (Psi02_43320, A0A8J3UL91)
